# LOC103330120 targets

Organism: Prunus mume
Source: PlantRegMap
Method: promoter motif matches that lie in conserved elements or pass the FunTFBS conservation filter

Targets with a functional binding site (FunTFBS) (82):
LOC103319390, LOC103319473, LOC103319625, LOC103319734, LOC103319986, LOC103320099, LOC103321433, LOC103324457, LOC103324519, LOC103324540, LOC103324584, LOC103324776, LOC103324875, LOC103325298, LOC103325488, LOC103326247, LOC103326318, LOC103326982, LOC103327894, LOC103328484, LOC103328954, LOC103328957, LOC103329056, LOC103329254, LOC103329267,
LOC103329862, LOC103330056, LOC103330111, LOC103330364, LOC103330605, LOC103330626, LOC103330733, LOC103331400, LOC103331917, LOC103332051, LOC103332390, LOC103332519, LOC103332788, LOC103333353, LOC103333633, LOC103333886, LOC103334271, LOC103334493, LOC103334698, LOC103334819, LOC103334828, LOC103335134, LOC103335596, LOC103336056, LOC103336097,
LOC103336716, LOC103336735, LOC103336928, LOC103337334, LOC103337564, LOC103337874, LOC103337941, LOC103338023, LOC103338217, LOC103338221, LOC103338904, LOC103339345, LOC103339735, LOC103340189, LOC103340371, LOC103340893, LOC103340933, LOC103341115, LOC103341869, LOC103342180, LOC103342227, LOC103342411, LOC103342420, LOC103342856, LOC103342950,
LOC103343188, LOC103343695, LOC103344626, LOC107880402, LOC107880440, LOC107881125, TRNAI-UAU

Targets with a motif in a conserved element (226):
LOC103318739, LOC103318840, LOC103319109, LOC103319252, LOC103319268, LOC103319279, LOC103319297, LOC103319472, LOC103319497, LOC103319510, LOC103319683, LOC103319728, LOC103319774, LOC103319784, LOC103319849, LOC103319883, LOC103319947, LOC103320258, LOC103320325, LOC103320339, LOC103320369, LOC103320551, LOC103320585, LOC103320634, LOC103320799,
LOC103320812, LOC103320951, LOC103320990, LOC103321013, LOC103321235, LOC103321270, LOC103321322, LOC103321354, LOC103321421, LOC103321593, LOC103321724, LOC103321776, LOC103321811, LOC103321857, LOC103321872, LOC103321881, LOC103322000, LOC103322013, LOC103322079, LOC103322236, LOC103322256, LOC103322258, LOC103322479, LOC103322515, LOC103322595,
LOC103322738, LOC103322917, LOC103322987, LOC103323103, LOC103323388, LOC103323529, LOC103323789, LOC103323798, LOC103323941, LOC103324134, LOC103324451, LOC103324658, LOC103324797, LOC103324812, LOC103324863, LOC103324970, LOC103325054, LOC103325228, LOC103325318, LOC103325504, LOC103325537, LOC103325934, LOC103326546, LOC103326699, LOC103326743,
LOC103326778, LOC103326836, LOC103327118, LOC103327220, LOC103327278, LOC103327361, LOC103327387, LOC103327583, LOC103327677, LOC103327692, LOC103327712, LOC103327747, LOC103327798, LOC103327934, LOC103328229, LOC103328274, LOC103328386, LOC103328745, LOC103328830, LOC103328918, LOC103329341, LOC103329376, LOC103329424, LOC103329674, LOC103329863,
LOC103329938, LOC103329987, LOC103329990, LOC103330086, LOC103330216, LOC103330566, LOC103331043, LOC103331210, LOC103331341, LOC103331519, LOC103331598, LOC103331618, LOC103331727, LOC103331992, LOC103332015, LOC103332092, LOC103332138, LOC103332191, LOC103332426, LOC103332605, LOC103332652, LOC103332781, LOC103332872, LOC103333018, LOC103333093,
LOC103333500, LOC103333539, LOC103333540, LOC103333542, LOC103333576, LOC103333864, LOC103334010, LOC103334011, LOC103334029, LOC103334031, LOC103334190, LOC103334300, LOC103334320, LOC103334378, LOC103334425, LOC103334517, LOC103334882, LOC103334883, LOC103334967, LOC103335018, LOC103335154, LOC103335592, LOC103335800, LOC103336449, LOC103336712,
LOC103336853, LOC103336904, LOC103337089, LOC103337167, LOC103337250, LOC103337287, LOC103337430, LOC103337685, LOC103337899, LOC103338093, LOC103338138, LOC103338228, LOC103338287, LOC103338302, LOC103338349, LOC103338455, LOC103338494, LOC103338539, LOC103338677, LOC103338696, LOC103338725, LOC103338889, LOC103338893, LOC103339019, LOC103339434,
LOC103339518, LOC103339534, LOC103339597, LOC103339813, LOC103339973, LOC103340003, LOC103340020, LOC103340086, LOC103340144, LOC103340177, LOC103340250, LOC103340345, LOC103340355, LOC103340554, LOC103340616, LOC103340823, LOC103341017, LOC103341023, LOC103341050, LOC103341215, LOC103341377, LOC103341559, LOC103341738, LOC103341796, LOC103342038,
LOC103342052, LOC103342054, LOC103342124, LOC103342352, LOC103342587, LOC103342624, LOC103342681, LOC103342815, LOC103343327, LOC103343379, LOC103343475, LOC103343476, LOC103343843, LOC103343987, LOC103344131, LOC103344518, LOC103344674, LOC107880243, LOC107880463, LOC107880645, LOC107880748, LOC107880780, LOC107880949, LOC107881250, TRNAM-CAU,
TRNAT-AGU

Product: uncharacterized LOC103330120
